Organism: Streptococcus pneumoniae D39. Proteins placed by automatic annotation (unreviewed entries).

Sub-pathway: XMP from IMP
Step 1 of 1: IMP dehydrogenase (EC 1.1.1.205). Genes: guaB (SPD_2055, A0A0H2ZNT2)
  IMP + NAD(+) + H2O = XMP + NADH + H(+) [RHEA:11708]

Pathway: XMP biosynthesis via de novo pathway (purine metabolism) in Streptococcus pneumoniae D39.
